Organism: Streptomyces capillispiralis. Proteins placed by automatic annotation (unreviewed entries).

Member: D-alanine--D-alanine ligase (EC 6.3.2.4). Genes: ddl (FHX78_111935, A0A561TD01)
  2 D-alanine + ATP = D-alanyl-D-alanine + ADP + phosphate + H(+) [RHEA:11224]
Member: UDP-N-acetylmuramate dehydrogenase (EC 1.3.1.98). Genes: murB (FHX78_112794, A0A561TFG6)
  UDP-N-acetyl-alpha-D-muramate + NADP(+) = UDP-N-acetyl-3-O-(1-carboxyvinyl)-alpha-D-glucosamine + NADPH + H(+) [RHEA:12248]
Member: UDP-N-acetylmuramoyl-L-alanine--D-glutamate ligase (EC 6.3.2.9). Genes: murD (FHX78_115164, A0A561TM61)
  UDP-N-acetyl-alpha-D-muramoyl-L-alanine + D-glutamate + ATP = UDP-N-acetyl-alpha-D-muramoyl-L-alanyl-D-glutamate + ADP + phosphate + H(+) [RHEA:16429]
Member: UDP-N-acetylglucosamine 1-carboxyvinyltransferase (EC 2.5.1.7). Genes: murA (FHX78_114178, A0A561TJ68)
  phosphoenolpyruvate + UDP-N-acetyl-alpha-D-glucosamine = UDP-N-acetyl-3-O-(1-carboxyvinyl)-alpha-D-glucosamine + phosphate [RHEA:18681]
Member: UDP-N-acetylmuramate--L-alanine ligase (EC 6.3.2.8). Genes: murC (FHX78_111348, A0A561TBB7)
  UDP-N-acetyl-alpha-D-muramate + L-alanine + ATP = UDP-N-acetyl-alpha-D-muramoyl-L-alanine + ADP + phosphate + H(+) [RHEA:23372]
Member: UDP-N-acetylmuramoyl-L-alanyl-D-glutamate--2,6-diaminopimelate ligase (EC 6.3.2.13). Genes: murE (FHX78_115161, A0A561TM28)
  UDP-N-acetyl-alpha-D-muramoyl-L-alanyl-D-glutamate + meso-2,6-diaminopimelate + ATP = UDP-N-acetyl-alpha-D-muramoyl-L-alanyl-gamma-D-glutamyl-meso-2,6-diaminopimelate + ADP + phosphate + H(+) [RHEA:23676]
Member: UDP-N-acetylmuramoyl-tripeptide--D-alanyl-D-alanine ligase (EC 6.3.2.10). Genes: murF (FHX78_115162, A0A561TM70)
  D-alanyl-D-alanine + UDP-N-acetyl-alpha-D-muramoyl-L-alanyl-gamma-D-glutamyl-meso-2,6-diaminopimelate + ATP = UDP-N-acetyl-alpha-D-muramoyl-L-alanyl-gamma-D-glutamyl-meso-2,6-diaminopimeloyl-D-alanyl-D-alanine + ADP + phosphate + H(+) [RHEA:28374]
Member: phospho-N-acetylmuramoyl-pentapeptide-transferase (EC 2.7.8.13). Genes: mraY (FHX78_115163, A0A561TM51)
  UDP-N-acetyl-alpha-D-muramoyl-L-alanyl-gamma-D-glutamyl-meso-2,6-diaminopimeloyl-D-alanyl-D-alanine + di-trans,octa-cis-undecaprenyl phosphate = di-trans,octa-cis-undecaprenyl diphospho-N-acetyl-alpha-D-muramoyl-L-alanyl-D-glutamyl-meso-2,6-diaminopimeloyl-D-alanyl-D-alanine + UMP [RHEA:28386]
Member: undecaprenyldiphospho-muramoylpentapeptide beta-N-acetylglucosaminyltransferase (EC 2.4.1.227). Genes: murG (FHX78_115166, A0A561TLW3)
  di-trans,octa-cis-undecaprenyl diphospho-N-acetyl-alpha-D-muramoyl-L-alanyl-D-glutamyl-meso-2,6-diaminopimeloyl-D-alanyl-D-alanine + UDP-N-acetyl-alpha-D-glucosamine = di-trans,octa-cis-undecaprenyl diphospho-[N-acetyl-alpha-D-glucosaminyl-(1->4)]-N-acetyl-alpha-D-muramoyl-L-alanyl-D-glutamyl-meso-2,6-diaminopimeloyl-D-alanyl-D-alanine + UDP + H(+) [RHEA:31227]
Member: lipid II isoglutaminyl synthase (glutamine-hydrolyzing) (EC 6.3.5.13); glutaminase (EC 3.5.1.2). Genes: gatD (FHX78_116071, A0A561TPH8)
  beta-D-GlcNAc-(1->4)-Mur2Ac(oyl-L-Ala-gamma-D-Glu-L-Lys-D-Ala-D-Ala)-di-trans,octa-cis-undecaprenyl diphosphate + L-glutamine + ATP + H2O = beta-D-GlcNAc-(1->4)-Mur2Ac(oyl-L-Ala-D-isoglutaminyl-L-Lys-D-Ala-D-Ala)-di-trans,octa-cis-undecaprenyl diphosphate + L-glutamate + ADP + phosphate + H(+) [RHEA:57928]
  L-glutamine + H2O = L-glutamate + NH4(+) [RHEA:15889]
Member: lipid II isoglutaminyl synthase (glutamine-hydrolyzing) (EC 6.3.5.13). Genes: murT (FHX78_116072, A0A561TPK8)
  beta-D-GlcNAc-(1->4)-Mur2Ac(oyl-L-Ala-gamma-D-Glu-L-Lys-D-Ala-D-Ala)-di-trans,octa-cis-undecaprenyl diphosphate + L-glutamine + ATP + H2O = beta-D-GlcNAc-(1->4)-Mur2Ac(oyl-L-Ala-D-isoglutaminyl-L-Lys-D-Ala-D-Ala)-di-trans,octa-cis-undecaprenyl diphosphate + L-glutamate + ADP + phosphate + H(+) [RHEA:57928]
  beta-D-GlcNAc-(1->4)-Mur2Ac(oyl-L-Ala-gamma-D-Glu-L-Lys-D-Ala-D-Ala)-di-trans,octa-cis-undecaprenyl diphosphate + ATP = beta-D-GlcNAc-(1->4)-Mur2Ac(oyl-L-Ala-gamma-D-O-P-Glu-L-Lys-D-Ala-D-Ala)-di-trans,octa-cis-undecaprenyl diphosphate + ADP [RHEA:59488]
  beta-D-GlcNAc-(1->4)-Mur2Ac(oyl-L-Ala-gamma-D-O-P-Glu-L-Lys-D-Ala-D-Ala)-di-trans,octa-cis-undecaprenyl diphosphate + NH4(+) = beta-D-GlcNAc-(1->4)-Mur2Ac(oyl-L-Ala-D-isoglutaminyl-L-Lys-D-Ala-D-Ala)-di-trans,octa-cis-undecaprenyl diphosphate + phosphate + H(+) [RHEA:57932]
Other members. Genes: FHX78_11304 (A0A561T8E6), FHX78_112051 (A0A561TDA4), FHX78_112050 (A0A561TDD5), FHX78_112526 (A0A561TEN9), FHX78_112589 (A0A561TEU0), FHX78_115092 (A0A561TLY8)

Pathway: peptidoglycan biosynthesis (cell wall biogenesis) in Streptomyces capillispiralis.
